# Mismatch repair - Octadecabacter temperatus
KEGG pathway otm03430
Organism: Octadecabacter temperatus (Prokaryotes > Bacteria > Alphaproteobacteria > Octadecabacter)
Projected from a reference pathway through KEGG orthologs, so not all of it need apply to this organism.
Class: Genetic Information Processing > Replication and repair

DNA mismatch repair (MMR) is a highly conserved biological pathway that plays a key role in maintaining genomic stability. MMR corrects DNA mismatches generated during DNA replication, thereby preventing mutations from becoming permanent in dividing cells. MMR also suppresses homologous recombination and was recently shown to play a role in DNA damage signaling. Defects in MMR are associated with genome-wide instability, predisposition to certain types of cancer including HNPCC, resistance to certain chemotherapeutic agents, and abnormalities in meiosis and sterility in mammalian systems. The Escherichia coli MMR pathway has been extensively studied and is well characterized. In E. coli, the mismatch-activated MutS-MutL-ATP complex licenses MutH to incise the nearest unmethylated GATC sequence. UvrD and an exonuclease generate a gap. This gap is filled by pol III and DNA ligase. The GATC sites are then methylated by Dam. Several human MMR proteins have been identified based on their homology to E. coli MMR proteins. These include human homologs of MutS and MutL. Although E. coli MutS and MutL proteins are homodimers, human MutS and MutL homologs are heterodimers. The role of hemimethylated dGATC sites as a signal for strand discrimination is not conserved from E. coli to human. Human MMR is presumed to be nick-directed in vivo, and is thought to discriminate daughter and template strands using a strand-specific nick.

Genes:
* mutS (OSB_31980): DNA mismatch repair protein MutS [K03555]
* mutL (OSB_29990): DNA mismatch repair protein MutL [K03572]
* uvrD (OSB_10820): DNA helicase II [K03657; EC 5.6.2.4]
* xseA (OSB_09500): Exodeoxyribonuclease 7 large subunit [K03601; EC 3.1.11.6]
* xseB (OSB_31210): Exodeoxyribonuclease 7 small subunit [K03602; EC 3.1.11.6]
* recJ (OSB_22600): Single-stranded-DNA-specific exonuclease RecJ [K07462; EC 3.1.-.-]
* ssb (OSB_13750): Single-stranded DNA-binding protein [K03111]
* dnaE1 (OSB_05500): DNA polymerase III subunit alpha [K02337; EC 2.7.7.7]
* dnaN (OSB_00020): DNA polymerase III subunit beta [K02338; EC 2.7.7.7]
* dnaX (OSB_28380): DNA polymerase III subunit tau [K02343; EC 2.7.7.7]
* OSB_30580: DNA polymerase III subunit delta [K02340; EC 2.7.7.7]
* holB (OSB_21810): DNA polymerase III subunit delta' [K02341; EC 2.7.7.7]
* OSB_03430: DNA polymerase III subunit epsilon [K02342; EC 2.7.7.7]
* dnaQ (OSB_32130): DNA polymerase III subunit epsilon [K02342; EC 2.7.7.7]
* OSB_18400: DNA polymerase III subunit chi [K02339; EC 2.7.7.7]
* ligA (OSB_15330): DNA ligase [K01972; EC 6.5.1.2]
